Valine, leucine and isoleucine degradation in unclassified Muribaculaceae (metagenomic species pangenome msp_0753)
Subsystem of Gut microbiome atlas model msp_0753, a genome-scale metabolic model of unclassified Muribaculaceae (metagenomic species pangenome msp_0753). It holds 8 reactions.
The model file names no subsystems; reactions are grouped by the subsystem or pathway that their identifiers have in BiGG, VMH, KEGG or MetaCyc, so a group may be only a fragment of its pathway.

1. (R)-2-Methyl-3-oxopropanoyl-CoA CoA-carbonylmutase, EC 5.4.99.2
   L-methylmalonyl-CoA <-> Succinyl-CoA  (cytosol)

2. L-Leucine:2-oxoglutarate aminotransferase, EC 2.6.1.42, 2.6.1.6, 2.6.1.67
   2-Oxoglutarate + L-Leucine <-> L-Glutamate + 4MOP  (cytosol)

3. L-Valine:2-oxoglutarate aminotransferase, EC 2.6.1.42, 2.6.1.6
   2-Oxoglutarate + L-Valine <-> L-Glutamate + 3-Methyl-2-oxobutanoate  (cytosol)

4. L-Isoleucine:2-oxoglutarate aminotransferase, EC 2.6.1.42
   2-Oxoglutarate + L-Isoleucine <-> L-Glutamate + 3MOP  (cytosol)

5. Propanoyl-CoA:carbon-dioxide ligase (ADP-forming), EC 6.4.1.3
   ATP + Propionyl-CoA + H2CO3 -> ADP + Phosphate + H+ + D-methylmalonyl-CoA  (cytosol)

6. (R)-2-Methyl-3-oxopropanoyl-CoA 2-epimerase, EC 5.1.99.1
   L-methylmalonyl-CoA <-> D-methylmalonyl-CoA  (cytosol)

7. (S)-Methylmalonate semialdehyde:NAD+ oxidoreductase, EC 1.2.1.3
   H2O + NAD + 3-Oxo-2-methylpropanoate -> NADH + 2 H+ + Methylmalonate  (cytosol)

8. 3-Methylbutanoyl-CoA:(acceptor) 2,3-oxidoreductase, EC 1.3.99.3, 1.3.99.10
   FADH2 + Dimethylacryloyl-CoA -> FAD + Isovaleryl-CoA  (cytosol)